TCF4: predicted functional interactions
Reactome functional interaction network. Organism: Homo sapiens.

- TCF4 has a predicted functional interaction (classifier score) with ASCL1 (0.91), ASCL3 (0.96), ASCL4 (0.91), ATOH1 (0.91), ATOH7 (0.91), BCL9 (0.89), CBFA2T3 (0.93), CHD6 (0.92), DOT1L (0.91), FERD3L (0.91), HAND2 (0.93), ID2 (0.93), JUP (0.89), MLLT10 (0.96), MLLT6 (0.89), MSGN1 (0.91), MYF6 (0.92), NEUROD1 (0.96), NEUROD4 (0.91), NEUROG1 (0.93), NEUROG3 (0.93), NHLH1 (0.93), PTF1A (0.91), SMARCC2 (0.91), TAL1 (0.94), TCEA2 (0.91), TCF12 (0.96), TCF3 (0.91), TWIST2 (0.92).